16S rRNA modification in Rhodopseudomonas palustris CGA009

Genome GCF_000195775.2 (Alphaproteobacteria); 11 of 16 orthologous groups present.

- RsmA, 16S rRNA A1518 and A1519 N6-dimethyltransferase RsmA/KsgA/DIM1 (COG0030; EC 2.1.1.182): TX73_RS15860 (WP_011158612.1, 287 aa)
- RsmB, 16S rRNA C967 or C1407 C5-methylase, RsmB/RsmF family (COG0144; EC 2.1.1.176): TX73_RS00155 (WP_011155601.1, 450 aa), TX73_RS11365 (WP_011157757.1, 433 aa)
- RsmD, 16S rRNA G966 N2-methylase RsmD (COG0742; EC 2.1.1.171): TX73_RS05985 (WP_012494868.1, 188 aa)
- RsmE, 16S rRNA U1498 N3-methylase RsmE (COG1385; EC 2.1.1.193): TX73_RS05910 (WP_011156715.1, 251 aa)
- RsmG, 16S rRNA G527 N7-methylase RsmG (COG0357; EC 2.1.1.170): TX73_RS01525 (WP_011155861.1, 223 aa)
- RmsH, 16S rRNA C1402 N4-methylase RsmH (COG0275; EC 2.1.1.199): TX73_RS18335 (WP_011159078.1, 332 aa)
- RsmI, 16S rRNA C1402 (ribose-2'-O) methylase RsmI (COG0313; EC 2.1.1.198): TX73_RS01680 (WP_042440697.1, 318 aa)
- RimM, 16S rRNA maturation factor RimM (COG0806): TX73_RS01260 (WP_011155811.1, 176 aa)
- RsuA, 16S rRNA U516 or 23S rRNA U2605 pseudouridylate synthase RsuA (COG1187; EC 5.4.99.19): TX73_RS05980 (WP_011156729.1, 731 aa)
- YbeY, 16S rRNA maturation RNase YbeY (COG0319): TX73_RS02315 (WP_158255391.1, 167 aa)
- RlmE, 16S rRNA U1369 methylase RlmE/FtsJ (COG0293): TX73_RS11335 (WP_011157752.1, 237 aa)
Not found in this genome: RsmC (COG2813), IMP4 (COG2136), Nop10 (COG2260), Tsr3 (COG2042), GAR1 (COG3277)
